Pathway: Pyruvate metabolism - Apilactobacillus apinorum
KEGG pathway aapn00620
Organism: Apilactobacillus apinorum (Prokaryotes > Bacteria > Bacilli > Apilactobacillus)
Genes are placed on KEGG's reference pathway by orthology. The organism may not use every step.
Class: Metabolism > Carbohydrate metabolism

[Phosphate acetyltransferase-acetate kinase pathway, acetyl-CoA => acetate (module M00579, complete in this genome)]
(1) Acetyl-CoA <=> Acetyl phosphate. Acetyl-CoA + Orthophosphate <=> CoA + Acetyl phosphate (R00230, EC 2.3.1.8). Catalysed by phosphate acetyltransferase: AAPFHON13_04120.
(2) Acetyl phosphate <=> Acetate. ATP + Acetate <=> ADP + Acetyl phosphate (R00315, EC 2.7.2.1). Catalysed by acetate kinase: AAPFHON13_05460.

[Further reactions]
Phosphoenolpyruvate => Oxaloacetate. Orthophosphate + Oxaloacetate <=> H2O + Phosphoenolpyruvate + CO2 (R00345, EC 4.1.1.31). Catalysed by phosphoenolpyruvate carboxylase: AAPFHON13_11510.
Phosphoenolpyruvate => Pyruvate. ATP + Pyruvate <=> ADP + Phosphoenolpyruvate (R00200, EC 2.7.1.40). Catalysed by pyruvate kinase: AAPFHON13_07620.
Acetyl phosphate => Acetate. Acetyl phosphate + H2O <=> Acetate + Orthophosphate (R00317, EC 3.6.1.7). Catalysed by acylphosphatase: AAPFHON13_07300.
Acetyl-CoA => Acetoacetyl-CoA. 2 Acetyl-CoA <=> CoA + Acetoacetyl-CoA (R00238, EC 2.3.1.9). Catalysed by acetyl-CoA C-acetyltransferase: AAPFHON13_00640.
Acetyl-CoA => Malonyl-CoA. ATP + Acetyl-CoA + HCO3- <=> ADP + Orthophosphate + Malonyl-CoA (R00742, EC 6.4.1.2). Catalysed by acetyl-CoA carboxylase, biotin carboxylase subunit: AAPFHON13_12060; acetyl-CoA carboxylase carboxyl transferase subunit alpha: AAPFHON13_12040; acetyl-CoA carboxylase carboxyl transferase subunit beta: AAPFHON13_12050; acetyl-CoA carboxylase biotin carboxyl carrier protein: AAPFHON13_12080.
(R)-Lactate <=> Pyruvate. (R)-Lactate + NAD+ <=> Pyruvate + NADH + H+ (R00704, EC 1.1.1.28). Catalysed by D-lactate dehydrogenase: AAPFHON13_00200, AAPFHON13_08210.
Phosphoenolpyruvate => Pyruvate. Nucleoside triphosphate + Pyruvate <=> NDP + Phosphoenolpyruvate (R02320, EC 2.7.1.40). Catalysed by pyruvate kinase: AAPFHON13_07620.
(S)-Malate => (S)-Lactate. (S)-Malate <=> (S)-Lactate + CO2 (R11074, EC 4.1.1.101). Catalysed by malolactic enzyme: AAPFHON13_13540.
(S)-Lactate <=> Pyruvate. (S)-Lactate + NAD+ <=> Pyruvate + NADH + H+ (R00703, EC 1.1.1.27). Catalysed by L-lactate dehydrogenase: AAPFHON13_03020.
(R)-S-Lactoylglutathione <=> Methylglyoxal. (R)-S-Lactoylglutathione <=> Glutathione + Methylglyoxal (R02530, EC 4.4.1.5). Catalysed by lactoylglutathione lyase: AAPFHON13_13800.

[Compounds on the reference map, across all species]
Pyruvate; Acetyl-CoA; Acetate; Oxaloacetate; Succinate; Formate; Thiamin diphosphate; Phosphoenolpyruvate; Malonyl-CoA; Acetaldehyde; Fumarate; (S)-Malate; (S)-Lactate; Acetyl phosphate; (R)-Lactate; Acetoacetyl-CoA; (S)-Lactaldehyde; Ethanol; Methylglyoxal; (R)-Lactaldehyde; (R)-2-Hydroxybutane-1,2,4-tricarboxylate; (R)-2-Ethylmalate; alpha-Isopropylmalate; Acetylenedicarboxylate; (R)-S-Lactoylglutathione; 2-Hydroxyethylenedicarboxylate; 2-(alpha-Hydroxyethyl)thiamine diphosphate; Acetyl adenylate; 2-Propylmalate; Enzyme N6-(lipoyl)lysine; Enzyme N6-(dihydrolipoyl)lysine; [Dihydrolipoyllysine-residue acetyltransferase] S-acetyldihydrolipoyllysine

[Modules complete in this genome]
Phosphate acetyltransferase-acetate kinase pathway, acetyl-CoA => acetate (M00579)

[Related pathways]
Glycolysis / Gluconeogenesis; Fatty acid biosynthesis; Alanine, aspartate and glutamate metabolism; Glycine, serine and threonine metabolism; Valine, leucine and isoleucine biosynthesis; Lysine biosynthesis; Glyoxylate and dicarboxylate metabolism; Propanoate metabolism; Butanoate metabolism; Nicotinate and nicotinamide metabolism
